Organism: Capsicum annuum
Source: MapMan bin assignment (PLAZA 5.0)

Component RanBPM/GID1 (1):
CAN.G354.51

Ligase component GID2 (1):
CAN.G1061.17

Component GID3 (3):
CAN.G742.34, CAN.G78.95, CAN.G532.2

Component GID4/GID10 (1):
CAN.G324.16

Component GID5 (1):
CAN.G599.3

Deubiquitinase component (1):
CAN.G162.111

Component GID8 (2):
CAN.G1398.5, CAN.G289.31

Component GID9 (1):
CAN.G786.36

MapMan bin: Protein homeostasis > ubiquitin-proteasome system > N-degron pathways > Pro/N-degron pathway > GID ubiquitination complex
Identifier: 19.2.1.3.1
Parent bin: Protein homeostasis > ubiquitin-proteasome system > N-degron pathways > Pro/N-degron pathway
Child terms with annotated genes: Protein homeostasis > ubiquitin-proteasome system > N-degron pathways > Pro/N-degron pathway > GID ubiquitination complex > component RanBPM/GID1 (1); Protein homeostasis > ubiquitin-proteasome system > N-degron pathways > Pro/N-degron pathway > GID ubiquitination complex > ubiquitin ligase component GID2 (1); Protein homeostasis > ubiquitin-proteasome system > N-degron pathways > Pro/N-degron pathway > GID ubiquitination complex > ubiquitin-conjugating component GID3 (3); Protein homeostasis > ubiquitin-proteasome system > N-degron pathways > Pro/N-degron pathway > GID ubiquitination complex > N-recognin component GID4/GID10 (1); Protein homeostasis > ubiquitin-proteasome system > N-degron pathways > Pro/N-degron pathway > GID ubiquitination complex > component GID5 (1); Protein homeostasis > ubiquitin-proteasome system > N-degron pathways > Pro/N-degron pathway > GID ubiquitination complex > deubiquitinase component (GID6/UBP14) (1); Protein homeostasis > ubiquitin-proteasome system > N-degron pathways > Pro/N-degron pathway > GID ubiquitination complex > component GID8 (2); Protein homeostasis > ubiquitin-proteasome system > N-degron pathways > Pro/N-degron pathway > GID ubiquitination complex > component GID9 (1)
